# Folate biosynthesis - Bacillus nitratireducens
KEGG pathway bnt00790
Organism: Bacillus nitratireducens (Prokaryotes > Bacteria > Bacilli > Bacillus)
The steps and any description are KEGG's general ones. This genome's genes are matched to them by orthology.
Class: Metabolism > Metabolism of cofactors and vitamins

Tetrahydrofolate biosynthesis, GTP => THF (module M00126, complete in this genome):
1. GTP => Formamidopyrimidine nucleoside triphosphate. GTP + H2O <=> Formamidopyrimidine nucleoside triphosphate (R00428, EC 3.5.4.16). Catalysed by GTP cyclohydrolase IA: folE (GSN03_07655).
2. Formamidopyrimidine nucleoside triphosphate => 2,5-Diaminopyrimidine nucleoside triphosphate. Formamidopyrimidine nucleoside triphosphate + H2O <=> 2,5-Diaminopyrimidine nucleoside triphosphate + Formate (R05046, EC 3.5.4.16). Catalysed by GTP cyclohydrolase IA: folE.
3. 2,5-Diaminopyrimidine nucleoside triphosphate <=> 2,5-Diamino-6-(5'-triphosphoryl-3',4'-trihydroxy-2'-oxopentyl)-amino-4-oxopyrimidine (R05048, EC 3.5.4.16). Catalysed by GTP cyclohydrolase IA: folE.
4. 2,5-Diamino-6-(5'-triphosphoryl-3',4'-trihydroxy-2'-oxopentyl)-amino-4-oxopyrimidine => 7,8-Dihydroneopterin 3'-triphosphate. 7,8-Dihydroneopterin 3'-triphosphate + H2O <=> 2,5-Diamino-6-(5'-triphosphoryl-3',4'-trihydroxy-2'-oxopentyl)-amino-4-oxopyrimidine (R04639, EC 3.5.4.16). Catalysed by GTP cyclohydrolase IA: folE.
5. 7,8-Dihydroneopterin 3'-triphosphate => Dihydroneopterin phosphate. 7,8-Dihydroneopterin 3'-triphosphate + H2O <=> Dihydroneopterin phosphate + Diphosphate (R04638, EC 3.6.1.67). Catalysed by dihydroneopterin triphosphate diphosphatase: GSN03_05305.
6. Dihydroneopterin phosphate => 7,8-Dihydroneopterin. Reaction R04621. No gene is listed for this step.
  Alternative to steps 5-6: 7,8-Dihydroneopterin 3'-triphosphate => 7,8-Dihydroneopterin. 7,8-Dihydroneopterin 3'-triphosphate + 3 H2O <=> 7,8-Dihydroneopterin + 3 Orthophosphate (R04620, EC 3.1.3.1). Catalysed by alkaline phosphatase: GSN03_15845, GSN03_20680.
7. 7,8-Dihydroneopterin => 6-(Hydroxymethyl)-7,8-dihydropterin. 7,8-Dihydroneopterin <=> Glycolaldehyde + 6-(Hydroxymethyl)-7,8-dihydropterin (R03504, EC 4.1.2.25). Catalysed by 7,8-dihydroneopterin aldolase/epimerase/oxygenase: folB (GSN03_00410).
8. 6-(Hydroxymethyl)-7,8-dihydropterin => 6-Hydroxymethyl-7,8-dihydropterin diphosphate. ATP + 6-(Hydroxymethyl)-7,8-dihydropterin <=> AMP + 6-Hydroxymethyl-7,8-dihydropterin diphosphate (R03503, EC 2.7.6.3). Catalysed by 2-amino-4-hydroxy-6-hydroxymethyldihydropteridine diphosphokinase: folK (GSN03_00415).
9. From the product of step 7: 6-(Hydroxymethyl)-7,8-dihydropterin => Dihydropteroate. 6-(Hydroxymethyl)-7,8-dihydropterin + 4-Aminobenzoate <=> Dihydropteroate + H2O (R03066, EC 2.5.1.15). Catalysed by dihydropteroate synthase: folP (GSN03_00405).
10. From the product of step 8: 6-Hydroxymethyl-7,8-dihydropterin diphosphate => Dihydropteroate. 6-Hydroxymethyl-7,8-dihydropterin diphosphate + 4-Aminobenzoate <=> Diphosphate + Dihydropteroate (R03067, EC 2.5.1.15). Catalysed by dihydropteroate synthase: folP.
11. Dihydropteroate => Dihydrofolate. ATP + Dihydropteroate + L-Glutamate <=> ADP + Orthophosphate + Dihydrofolate (R02237, EC 6.3.2.12, 6.3.2.17). Catalysed by dihydrofolate synthase / folylpolyglutamate synthase: GSN03_21210.
12. Dihydrofolate <=> Tetrahydrofolate. Tetrahydrofolate + NAD+ <=> Dihydrofolate + NADH + H+ (R00936, EC 1.5.1.3). Catalysed by dihydrofolate reductase: dfrA (GSN03_10750). Alternatively: Tetrahydrofolate + NADP+ <=> Dihydrofolate + NADPH + H+ (R00939, EC 1.5.1.3). Catalysed by dihydrofolate reductase: dfrA.

PreQ1 biosynthesis, GTP => 7-Aminomethyl-7-deazaguanine (module M00988, complete in this genome):
1. GTP => Formamidopyrimidine nucleoside triphosphate. Reaction R00428 (folE), as in step 1 of module M00126.
2. Formamidopyrimidine nucleoside triphosphate => 2,5-Diaminopyrimidine nucleoside triphosphate. Reaction R05046 (folE), as in step 2 of module M00126.
3. 2,5-Diaminopyrimidine nucleoside triphosphate => 2,5-Diamino-6-(5'-triphosphoryl-3',4'-trihydroxy-2'-oxopentyl)-amino-4-oxopyrimidine. Reaction R05048 (folE), as in step 3 of module M00126.
4. 2,5-Diamino-6-(5'-triphosphoryl-3',4'-trihydroxy-2'-oxopentyl)-amino-4-oxopyrimidine => 7,8-Dihydroneopterin 3'-triphosphate. Reaction R04639 (folE), as in step 4 of module M00126.
5. 7,8-Dihydroneopterin 3'-triphosphate => 6-Carboxy-5,6,7,8-tetrahydropterin. 7,8-Dihydroneopterin 3'-triphosphate + H2O <=> 6-Carboxy-5,6,7,8-tetrahydropterin + Acetaldehyde + Triphosphate (R09959, EC 4.1.2.50). Catalysed by 6-pyruvoyltetrahydropterin/6-carboxytetrahydropterin synthase: queD (GSN03_06795).
6. 6-Carboxy-5,6,7,8-tetrahydropterin => 7-Carboxy-7-carbaguanine. 6-Carboxy-5,6,7,8-tetrahydropterin <=> 7-Carboxy-7-carbaguanine + Ammonia (R10002, EC 4.3.99.3). Catalysed by 7-carboxy-7-deazaguanine synthase: queE (GSN03_06800).
7. 7-Carboxy-7-carbaguanine => 7-Cyano-7-carbaguanine. 2 ATP + Ammonia + 7-Carboxy-7-carbaguanine <=> 2 AMP + 2 Diphosphate + 7-Cyano-7-carbaguanine (R09978, EC 6.3.4.20). Catalysed by 7-cyano-7-deazaguanine synthase: queC (GSN03_06790).
8. 7-Cyano-7-carbaguanine => 7-Aminomethyl-7-carbaguanine. 7-Aminomethyl-7-carbaguanine + 2 NADP+ <=> 7-Cyano-7-carbaguanine + 2 NADPH + 2 H+ (R07605, EC 1.7.1.13). Catalysed by 7-cyano-7-deazaguanine reductase: queF (GSN03_06805).

Molybdenum cofactor biosynthesis, GTP => molybdenum cofactor (module M00880, complete in this genome):
1. GTP => (8S)-3',8-Cyclo-7,8-dihydroguanosine 5'-triphosphate. GTP + S-Adenosyl-L-methionine + Reduced acceptor <=> (8S)-3',8-Cyclo-7,8-dihydroguanosine 5'-triphosphate + 5'-Deoxyadenosine + L-Methionine + Acceptor (R09394, EC 4.1.99.22). Catalysed by GTP 3',8-cyclase: moaA (GSN03_08325), moaA (GSN03_10420), moaA (GSN03_22490).
2. (8S)-3',8-Cyclo-7,8-dihydroguanosine 5'-triphosphate => Precursor Z. (8S)-3',8-Cyclo-7,8-dihydroguanosine 5'-triphosphate + H2O <=> Precursor Z + Diphosphate (R11372, EC 4.6.1.17). Catalysed by cyclic pyranopterin monophosphate synthase: moaC (GSN03_08355), moaC (GSN03_22480).
3. Precursor Z => Molybdopterin. Precursor Z + 2 Thiocarboxy-[sulfur-carrier protein] <=> Molybdopterin + 2 Sulfur-carrier protein (R09395, EC 2.8.1.12). Catalysed by molybdopterin synthase catalytic subunit: moaE (GSN03_08345), GSN03_10435, moaE (GSN03_22465).
4. Molybdopterin => Adenylated molybdopterin. ATP + Molybdopterin <=> Diphosphate + Adenylated molybdopterin (R09726, EC 2.7.7.75). Catalysed by molybdopterin adenylyltransferase: GSN03_22670.
5. Adenylated molybdopterin => Molybdoenzyme molybdenum cofactor. Adenylated molybdopterin + Molybdate <=> Molybdoenzyme molybdenum cofactor + AMP + H2O (R09735, EC 2.10.1.1). Catalysed by molybdopterin molybdotransferase: GSN03_08340, GSN03_10430, GSN03_22475.

Further reactions:
  GTP => 2,5-Diamino-6-(5-phospho-D-ribosylamino)pyrimidin-4(3H)-one. GTP + 4 H2O <=> Formate + 2,5-Diamino-6-(5-phospho-D-ribosylamino)pyrimidin-4(3H)-one + 2 Orthophosphate (R00425, EC 3.5.4.25). Catalysed by 3,4-dihydroxy 2-butanone 4-phosphate synthase / GTP cyclohydrolase II: ribBA (GSN03_19520).
  7,8-Dihydroneopterin 3'-triphosphate => 6-Pyruvoyltetrahydropterin. 7,8-Dihydroneopterin 3'-triphosphate <=> 6-Pyruvoyltetrahydropterin + Triphosphate (R04286, EC 4.2.3.12). Catalysed by 6-pyruvoyltetrahydropterin/6-carboxytetrahydropterin synthase: queD.
  7,8-Dihydroneopterin => 7,8-Dihydroxanthopterin. 7,8-Dihydroneopterin + Oxygen <=> 7,8-Dihydroxanthopterin + Formate + Glycolaldehyde (R11037, EC 1.13.11.81). Catalysed by 7,8-dihydroneopterin aldolase/epimerase/oxygenase: folB.
  7,8-Dihydroneopterin <=> 7,8-Dihydromonapterin (R11073, EC 5.1.99.8). Catalysed by 7,8-dihydroneopterin aldolase/epimerase/oxygenase: folB.
  Dihydrofolate <=> Folate. Dihydrofolate + NAD+ <=> Folate + NADH + H+ (R02235, EC 1.5.1.3). Catalysed by dihydrofolate reductase: dfrA.
  Folate => Tetrahydrofolate. Tetrahydrofolate + 2 NAD+ <=> Folate + 2 NADH + 2 H+ (R00937, EC 1.5.1.3). Catalysed by dihydrofolate reductase: dfrA.
  Tetrahydrofolate <=> THF-L-glutamate. ATP + Tetrahydrofolate + L-Glutamate <=> ADP + Orthophosphate + THF-L-glutamate (R00942, EC 6.3.2.17). Catalysed by dihydrofolate synthase / folylpolyglutamate synthase: GSN03_21210.
  Folate => Tetrahydrofolate. Tetrahydrofolate + 2 NADP+ <=> Folate + 2 NADPH + 2 H+ (R00940, EC 1.5.1.3). Catalysed by dihydrofolate reductase: dfrA.
  Dihydrofolate <=> Folate. Dihydrofolate + NADP+ <=> Folate + NADPH + H+ (R02236, EC 1.5.1.3). Catalysed by dihydrofolate reductase: dfrA.
  Tetrahydrobiopterin => 4a-Hydroxytetrahydrobiopterin. L-Phenylalanine + Tetrahydrobiopterin + Oxygen <=> L-Tyrosine + 4a-Hydroxytetrahydrobiopterin (R07211, EC 1.14.16.1). Catalysed by phenylalanine-4-hydroxylase: GSN03_20730.
  4a-Hydroxytetrahydrobiopterin => Dihydrobiopterin. 4a-Hydroxytetrahydrobiopterin <=> Dihydrobiopterin + H2O (R04734, EC 4.2.1.96). Catalysed by 4a-hydroxytetrahydrobiopterin dehydratase: GSN03_20735.
  7,8-Dihydrobiopterin => Tetrahydrobiopterin. Tetrahydrobiopterin + NADP+ <=> 7,8-Dihydrobiopterin + NADPH + H+ (R11765, EC 1.5.1.3). Catalysed by dihydrofolate reductase: dfrA.
  Molybdoenzyme molybdenum cofactor => Guanylyl molybdenum cofactor. Molybdoenzyme molybdenum cofactor + GTP <=> Guanylyl molybdenum cofactor + Diphosphate (R11581, EC 2.7.7.77). Catalysed by molybdenum cofactor guanylyltransferase: GSN03_22665.
  4-Amino-4-deoxychorismate => 4-Aminobenzoate. 4-Amino-4-deoxychorismate <=> 4-Aminobenzoate + Pyruvate (R05553, EC 4.1.3.38). Catalysed by 4-amino-4-deoxychorismate lyase: pabC (GSN03_00400).
  Chorismate => 4-Amino-4-deoxychorismate. Chorismate + 2 L-Glutamine + H2O <=> 4-Amino-4-deoxychorismate + 2 L-Glutamate + Ammonia (R12939, EC 2.6.1.123). Catalysed by 4-amino-4-deoxychorismate synthase (2-amino-4-deoxychorismate-forming) component II: pabA (GSN03_00395); 4-amino-4-deoxychorismate synthase (2-amino-4-deoxychorismate-forming) component I: pabB (GSN03_00390).
  THF-polyglutamate <=> THF-polyglutamate. ATP + THF-polyglutamate(n) + L-Glutamate <=> ADP + Orthophosphate + THF-polyglutamate(n+1) (R04241, EC 6.3.2.17). Catalysed by dihydrofolate synthase / folylpolyglutamate synthase: GSN03_21210.

Modules complete in this genome:
  Tetrahydrofolate biosynthesis, GTP => THF (M00126)
  Molybdenum cofactor biosynthesis, GTP => molybdenum cofactor (M00880)
  PreQ1 biosynthesis, GTP => 7-Aminomethyl-7-deazaguanine (M00988)
